One subsystem of Gut microbiome atlas model msp_0790, a genome-scale metabolic model of unclassified Clostridiales 4 (metagenomic species pangenome msp_0790): 8 reactions.
The model file names no subsystems; reactions are grouped by the subsystem or pathway that their identifiers have in BiGG, VMH, KEGG or MetaCyc, so a group may be only a fragment of its pathway.

1. UDP-N-acetylmuramoyl-L-alanyl-D-glutamyl-L-lysine:alanyl-D-alanine, EC 6.3.2.10
   ATP + Ala-Ala + UDP-N-acetylmuramoyl-L-alanyl-D-glutamyl-L-lysine → ADP + Phosphate + H+ + UDP-N-acetylmuramoyl-L-alanyl-D-glutamyl-L-lysyl-D-alanyl-D-alanine  (cytosol)

2. UDP-N-acetylmuramoyl-L-alanyl-D-glutamyl-L-lysine:alanyl-D-alanine, EC 6.3.2.10
   ATP + Ala-Ala + UDP-N-acetylmuramoyl-L-alanyl-gamma-D-glutamyl-L-lysine → ADP + Phosphate + H+ + UDPMurAc(oyl-L-Ala-D-gamma-Glu-L-Lys-D-Ala-D-Ala)  (cytosol)

3. UDPMurAc(oyl-L-Ala-D-gamma-Glu-L-Lys-D-Ala-D-Ala):undecaprenyl-, EC 2.7.8.13
   Undecaprenylphosphate + UDPMurAc(oyl-L-Ala-D-gamma-Glu-L-Lys-D-Ala-D-Ala) ⇌ UMP + MurAc(oyl-L-Ala-D-gamma-Glu-L-Lys-D-Ala-D-Ala)-diphospho- undecaprenol  (cytosol)

4. UDPMurAc(oyl-L-Ala-D-gamma-Glu-L-Lys-D-Ala-D-Ala):undecaprenyl-, EC 2.7.8.13
   Undecaprenylphosphate + UDP-N-acetylmuramoyl-L-alanyl-D-glutamyl-6-carboxy-L-lysyl-D-alanyl- D-alanine ⇌ UMP + Undecaprenyl-diphospho-N-acetylmuramoyl-L-alanyl-D-glutamyl-meso-2-6-diaminopimeloyl-D-alanyl-D-alanine  (cytosol)

5. UDP-N-acetylglucosamine-N-acetylmuramyl-(pentapeptide)pyrophosphoryl-undecaprenol N-acetylglucosamine transferase, EC 2.4.1.227
   UDP-N-acetylglucosamine + Undecaprenyl-diphospho-N-acetylmuramoyl-L-alanyl-D-glutamyl-meso-2-6-diaminopimeloyl-D-alanyl-D-alanine ⇌ UDP + Undecaprenyl-diphospho-N-acetylmuramoyl--N-acetylglucosamine-L-ala-D-glu-meso-2-6-diaminopimeloyl-D-ala-D-ala  (cytosol)

6. UDP-N-acetylglucosamine-N-acetylmuramyl-(pentapeptide)pyrophosphoryl-undecaprenol N-acetylglucosamine transferase, EC 2.4.1.227
   UDP-N-acetylglucosamine + MurAc(oyl-L-Ala-D-gamma-Glu-L-Lys-D-Ala-D-Ala)-diphospho- undecaprenol ⇌ UDP + Undecaprenyl-diphospho-N-acetylmuramoyl-(N-acetylglucosamine)-L-alanyl-gamma-D-glutamyl-L-lysyl-D-alanyl-D-alanine  (cytosol)

7. Undecaprenyl-diphospho-N-acetylmuramoyl-(N-acetylglucosamine)-, EC 6.3.1.2
   ATP + NH3 + Undecaprenyl-diphospho-N-acetylmuramoyl-(N-acetylglucosamine)-L-alanyl-gamma-D-glutamyl-L-lysyl-D-alanyl-D-alanine → ADP + Phosphate + H+ + Undecaprenyl-diphospho-N-acetylmuramoyl-(N-acetylglucosamine)-L-alanyl-D-isoglutaminyl-L-lysyl-D-alanyl-D-alanine  (cytosol)

8. Undecaprenyl-diphosphate phosphohydrolase, EC 3.6.1.27
   H2O + Bactoprenyl diphosphate → Phosphate + H+ + Undecaprenylphosphate  (cytosol)

Subsystem: Peptidoglycan biosynthesis